A KEGG organism pathway
Organism: Thermococcus argininiproducens (Prokaryotes > Archaea > Methanobacteriota > Thermococcus)
Projected from a reference pathway through KEGG orthologs, so not all of it need apply to this organism.

## Reaction sequence 1
Step 1: IMP => N6-(1,2-Dicarboxyethyl)-AMP. GTP + IMP + L-Aspartate <=> GDP + Orthophosphate + N6-(1,2-Dicarboxyethyl)-AMP (R01135, EC 6.3.4.4). Catalysed by adenylosuccinate synthase: K1720_06390.
Step 2: N6-(1,2-Dicarboxyethyl)-AMP => AMP. N6-(1,2-Dicarboxyethyl)-AMP <=> Fumarate + AMP (R01083, EC 4.3.2.2). Catalysed by adenylosuccinate lyase: purB (K1720_09040).
Step 3: AMP <=> ADP. ATP + AMP <=> 2 ADP (R00127, EC 2.7.4.3). Catalysed by adenylate kinase: K1720_04690, K1720_07310, K1720_08680; adenylate kinase: K1720_08050.
Step 4: ADP <=> ATP. ATP + NDP <=> ADP + Nucleoside triphosphate (R00331, EC 2.7.4.6). Catalysed by nucleoside-diphosphate kinase: ndk (K1720_05810).

## Reaction sequence 2 (genes listed for only part of it)
Step 1: 5-Phospho-alpha-D-ribose 1-diphosphate + L-Glutamine => 5-Phosphoribosylamine. 5-Phosphoribosylamine + Diphosphate + L-Glutamate <=> L-Glutamine + 5-Phospho-alpha-D-ribose 1-diphosphate + H2O (R01072, EC 2.4.2.14). Catalysed by amidophosphoribosyltransferase: purF (K1720_03395).
Step 2: 5-Phosphoribosylamine => 5'-Phosphoribosylglycinamide. ATP + 5-Phosphoribosylamine + Glycine <=> ADP + Orthophosphate + 5'-Phosphoribosylglycinamide (R04144, EC 6.3.4.13). Catalysed by phosphoribosylamine---glycine ligase: purD (K1720_03370).
Step 3: 5'-Phosphoribosylglycinamide => 5'-Phosphoribosyl-N-formylglycinamide. Formate + ATP + 5'-Phosphoribosylglycinamide <=> ADP + Orthophosphate + 5'-Phosphoribosyl-N-formylglycinamide (R06974, EC 6.3.1.21). Catalysed by phosphoribosylglycinamide formyltransferase 2: purT (K1720_03380).
Step 4: 5'-Phosphoribosyl-N-formylglycinamide => 2-(Formamido)-N1-(5'-phosphoribosyl)acetamidine. ATP + 5'-Phosphoribosyl-N-formylglycinamide + L-Glutamine + H2O <=> ADP + Orthophosphate + 2-(Formamido)-N1-(5'-phosphoribosyl)acetamidine + L-Glutamate (R04463, EC 6.3.5.3). Catalysed by phosphoribosylformylglycinamidine synthase subunit PurS: purS (K1720_03360); phosphoribosylformylglycinamidine synthase subunit PurQ / glutaminase: purQ (K1720_03355); phosphoribosylformylglycinamidine synthase subunit PurL: purL (K1720_03345).
Step 5: 2-(Formamido)-N1-(5'-phosphoribosyl)acetamidine => Aminoimidazole ribotide. ATP + 2-(Formamido)-N1-(5'-phosphoribosyl)acetamidine <=> ADP + Orthophosphate + Aminoimidazole ribotide (R04208, EC 6.3.3.1). Catalysed by phosphoribosylformylglycinamidine cyclo-ligase: purM (K1720_03385).
Step 6: Aminoimidazole ribotide => 5-Carboxyamino-1-(5-phospho-D-ribosyl)imidazole. Reaction R07404. No gene is listed for this step.
Step 7: 5-Carboxyamino-1-(5-phospho-D-ribosyl)imidazole <=> 1-(5-Phospho-D-ribosyl)-5-amino-4-imidazolecarboxylate (R07405, EC 5.4.99.18). Catalysed by 5-(carboxyamino)imidazole ribonucleotide mutase: purE (K1720_03375).
Step 8: 1-(5-Phospho-D-ribosyl)-5-amino-4-imidazolecarboxylate <=> 1-(5'-Phosphoribosyl)-5-amino-4-(N-succinocarboxamide)-imidazole. ATP + 1-(5-Phospho-D-ribosyl)-5-amino-4-imidazolecarboxylate + L-Aspartate <=> ADP + Orthophosphate + 1-(5'-Phosphoribosyl)-5-amino-4-(N-succinocarboxamide)-imidazole (R04591, EC 6.3.2.6). Catalysed by phosphoribosylaminoimidazole-succinocarboxamide synthase: K1720_03390.
Step 9: 1-(5'-Phosphoribosyl)-5-amino-4-(N-succinocarboxamide)-imidazole <=> 1-(5'-Phosphoribosyl)-5-amino-4-imidazolecarboxamide. 1-(5'-Phosphoribosyl)-5-amino-4-(N-succinocarboxamide)-imidazole <=> Fumarate + 1-(5'-Phosphoribosyl)-5-amino-4-imidazolecarboxamide (R04559, EC 4.3.2.2). Catalysed by adenylosuccinate lyase: purB.
Step 10: 1-(5'-Phosphoribosyl)-5-amino-4-imidazolecarboxamide => 1-(5'-Phosphoribosyl)-5-formamido-4-imidazolecarboxamide. Formate + ATP + 1-(5'-Phosphoribosyl)-5-amino-4-imidazolecarboxamide <=> ADP + Orthophosphate + 1-(5'-Phosphoribosyl)-5-formamido-4-imidazolecarboxamide (R06975, EC 6.3.4.23). Catalysed by 5-formaminoimidazole-4-carboxamide-1-(beta)-D-ribofuranosyl 5'-monophosphate synthetase: K1720_03315, K1720_03365.
Step 11: 1-(5'-Phosphoribosyl)-5-formamido-4-imidazolecarboxamide <=> IMP. Reaction R01127. No gene is listed for this step.

## Reaction sequence 3 (genes listed for only part of it)
Step 1: IMP => Xanthosine 5'-phosphate. IMP + NAD+ + H2O <=> Xanthosine 5'-phosphate + NADH + H+ (R01130, EC 1.1.1.205). Catalysed by IMP dehydrogenase: guaB (K1720_03310).
Step 2: Xanthosine 5'-phosphate => GMP. ATP + Xanthosine 5'-phosphate + Ammonia <=> AMP + Diphosphate + GMP (R01230, EC 6.3.5.2). Catalysed by GMP synthase (glutamine-hydrolysing): K1720_03290, guaA (K1720_03305). Alternatively: ATP + Xanthosine 5'-phosphate + L-Glutamine + H2O <=> AMP + Diphosphate + GMP + L-Glutamate (R01231, EC 6.3.5.2). Catalysed by GMP synthase (glutamine-hydrolysing): K1720_03290, guaA.
Step 3: GMP <=> GDP. Reaction R00332. No gene is listed for this step.
Step 4: GDP <=> GTP. ATP + GDP <=> ADP + GTP (R00330, EC 2.7.4.6). Catalysed by nucleoside-diphosphate kinase: ndk.

## Reaction sequence 4
Step 1: ADP => dADP. dADP + Thioredoxin disulfide + H2O <=> Thioredoxin + ADP (R02017, EC 1.17.4.1). Catalysed by ribonucleoside-diphosphate reductase alpha chain: K1720_08800.
Step 2: dADP <=> dATP. ATP + dADP <=> ADP + dATP (R01137, EC 2.7.4.6). Catalysed by nucleoside-diphosphate kinase: ndk.
Step 3: New starting compound: GDP => dGDP. dGDP + Thioredoxin disulfide + H2O <=> GDP + Thioredoxin (R02019, EC 1.17.4.1). Catalysed by ribonucleoside-diphosphate reductase alpha chain: K1720_08800.
Step 4: dGDP <=> dGTP. ATP + dGDP <=> ADP + dGTP (R01857, EC 2.7.4.6). Catalysed by nucleoside-diphosphate kinase: ndk.
Step 5: New starting compound: CDP => dCDP. dCDP + Thioredoxin disulfide + H2O <=> Thioredoxin + CDP (R02024, EC 1.17.4.1). Catalysed by ribonucleoside-diphosphate reductase alpha chain: K1720_08800.
Step 6: dCDP => dCTP. ATP + dCDP <=> ADP + dCTP (R02326, EC 2.7.4.6). Catalysed by nucleoside-diphosphate kinase: ndk.
Step 7: New starting compound: UDP => dUDP. dUDP + Thioredoxin disulfide + H2O <=> Thioredoxin + UDP (R02018, EC 1.17.4.1). Catalysed by ribonucleoside-diphosphate reductase alpha chain: K1720_08800.
Step 8: dUDP => dUTP. ATP + dUDP <=> ADP + dUTP (R02331, EC 2.7.4.6). Catalysed by nucleoside-diphosphate kinase: ndk.

## Further reactions
* IMP => Inosine. IMP + H2O <=> Inosine + Orthophosphate (R01126, EC 3.1.3.5). Catalysed by 5'/3'-nucleotidase: surE (K1720_10565).
* AMP => Adenosine. AMP + H2O <=> Adenosine + Orthophosphate (R00183, EC 3.1.3.5). Catalysed by 5'/3'-nucleotidase: surE.
* GMP => Guanosine. GMP + H2O <=> Guanosine + Orthophosphate (R01227, EC 3.1.3.5). Catalysed by 5'/3'-nucleotidase: surE.
* Guanosine <=> Guanine. Guanosine + Orthophosphate <=> Guanine + alpha-D-Ribose 1-phosphate (R02147, EC 2.4.2.15). Catalysed by guanosine phosphorylase: mtnP (K1720_10300).
* D-Ribose 5-phosphate => 5-Phospho-alpha-D-ribose 1-diphosphate. ATP + D-Ribose 5-phosphate <=> AMP + 5-Phospho-alpha-D-ribose 1-diphosphate (R01049, EC 2.7.6.1). Catalysed by ribose-phosphate pyrophosphokinase: K1720_03640.
* dAMP <=> dADP. ATP + dAMP <=> ADP + dADP (R01547, EC 2.7.4.3). Catalysed by adenylate kinase: K1720_04690, K1720_07310, K1720_08680; adenylate kinase: K1720_08050.
* dAMP <=> Deoxyadenosine. dAMP + H2O <=> Deoxyadenosine + Orthophosphate (R02088, EC 3.1.3.5). Catalysed by 5'/3'-nucleotidase: surE.
* AMP => Adenine. AMP + Orthophosphate <=> Adenine + D-Ribose 1,5-bisphosphate (R10836, EC 2.4.2.57). Catalysed by AMP phosphorylase: K1720_06545.
* Xanthosine 5'-phosphate => Xanthosine. Xanthosine 5'-phosphate + H2O <=> Xanthosine + Orthophosphate (R02719, EC 3.1.3.5). Catalysed by 5'/3'-nucleotidase: surE.
* Carbamoyl phosphate => HCO3- + Ammonia. ATP + Ammonia + HCO3- <=> ADP + Carbamoyl phosphate + H2O (R00150, EC 2.7.2.2). Catalysed by carbamate kinase: arcC (K1720_02030).
* ADP => P1,P4-Bis(5'-adenosyl)tetraphosphate. ADP + ATP <=> Orthophosphate + P1,P4-Bis(5'-adenosyl)tetraphosphate (R00126, EC 2.7.7.53). Catalysed by ATP adenylyltransferase: K1720_00055.
* ATP => ADP. ATP + H2O <=> ADP + Orthophosphate (R00086, EC 3.6.1.15). Catalysed by nucleoside-triphosphatase: K1720_10480.
* ATP => 3',5'-Cyclic AMP. ATP <=> 3',5'-Cyclic AMP + Diphosphate (R00089, EC 4.6.1.1). Catalysed by adenylate cyclase, class 2: cyaB (K1720_00415), cyaB (K1720_05680).
* dGTP => dGMP. dGTP + H2O <=> dGMP + Diphosphate (R01855, EC 3.6.1.-). Catalysed by XTP/dITP diphosphohydrolase: K1720_01925.
* dGMP <=> Deoxyguanosine. dGMP + H2O <=> Deoxyguanosine + Orthophosphate (R01968, EC 3.1.3.5). Catalysed by 5'/3'-nucleotidase: surE.
* N6-Succino-2-amino-2'-deoxyadenylate => dZMP. N6-Succino-2-amino-2'-deoxyadenylate <=> dZMP + Fumarate (R12851, EC 4.3.2.2). Catalysed by adenylosuccinate lyase: purB.
* dZDP => dZTP. dZDP + ATP <=> dZTP + ADP (R12853, EC 2.7.4.6). Catalysed by nucleoside-diphosphate kinase: ndk.
* GTP => 3',5'-Cyclic GMP. GTP <=> 3',5'-Cyclic GMP + Diphosphate (R00434, EC 4.6.1.1). Catalysed by adenylate cyclase, class 2: cyaB.
* IDP <=> ITP. ATP + IDP <=> ADP + ITP (R00722, EC 2.7.4.6). Catalysed by nucleoside-diphosphate kinase: ndk.
* ITP => IMP. ITP + H2O <=> IMP + Diphosphate (R00720, EC 3.6.1.66). Catalysed by XTP/dITP diphosphohydrolase: K1720_01925.
* alpha-D-Ribose 1-phosphate <=> D-Ribose 5-phosphate (R01057, EC 5.4.2.2, 5.4.2.7). Catalysed by phosphomannomutase / phosphoglucomutase: glmM (K1720_04365); phosphopentomutase: glmM (K1720_01715).
* XTP => Xanthosine 5'-phosphate. XTP + H2O <=> Xanthosine 5'-phosphate + Diphosphate (R02720, EC 3.6.1.66). Catalysed by XTP/dITP diphosphohydrolase: K1720_01925.
* dIDP <=> dITP. ATP + dIDP <=> ADP + dITP (R03530, EC 2.7.4.6). Catalysed by nucleoside-diphosphate kinase: ndk.
* dITP => 2'-Deoxyinosine 5'-phosphate. dITP + H2O <=> 2'-Deoxyinosine 5'-phosphate + Diphosphate (R03531, EC 3.6.1.66). Catalysed by XTP/dITP diphosphohydrolase: K1720_01925.
* 3'-AMP => Adenosine. 3'-AMP + H2O <=> Adenosine + Orthophosphate (R01562, EC 3.1.3.6). Catalysed by 5'/3'-nucleotidase: surE.
* Guanosine 3'-phosphate => Guanosine. Guanosine 3'-phosphate + H2O <=> Guanosine + Orthophosphate (R02148, EC 3.1.3.6). Catalysed by 5'/3'-nucleotidase: surE.
* Sulfate => Adenylyl sulfate. ATP + Sulfate <=> Diphosphate + Adenylyl sulfate (R00529, EC 2.7.7.4). Catalysed by sulfate adenylyltransferase: sat (K1720_02910).
* Adenylyl sulfate => 3'-Phosphoadenylyl sulfate. ATP + Adenylyl sulfate <=> ADP + 3'-Phosphoadenylyl sulfate (R00509, EC 2.7.1.25). Catalysed by adenylylsulfate kinase: cysC (K1720_02925).
* Adenylyl sulfate => P1,P4-Bis(5'-adenosyl)tetraphosphate. Adenylyl sulfate + ATP <=> Sulfate + P1,P4-Bis(5'-adenosyl)tetraphosphate (R01618, EC 2.7.7.53). Catalysed by ATP adenylyltransferase: K1720_00055.

The pathway described above: Purine metabolism - Thermococcus argininiproducens
KEGG pathway thei00230
Class: Metabolism > Nucleotide metabolism

## Modules complete in this genome
* Adenine ribonucleotide biosynthesis, IMP => ADP,ATP (M00049)
* PRPP biosynthesis, ribose-5P => PRPP (M00005)
* Pentose bisphosphate pathway (nucleoside degradation), archaea, nucleoside/NMP => 3-PGA/glycerone phosphate (M00968)
